# Nitrogen metabolism - Pyxidicoccus parkwayensis
KEGG pathway ppak00910
Organism: Pyxidicoccus parkwayensis (Prokaryotes > Bacteria > Myxococcota > Pyxidicoccus)
Genes are placed on KEGG's reference pathway by orthology. The organism may not use every step.
Only part of this genome's gene assignments is listed here.
Class: Metabolism > Energy metabolism

[Reactions]
- Nitrite => Ammonia. Ammonia + 2 H2O + 6 Ferricytochrome c <=> Nitrite + 6 Ferrocytochrome c + 6 H+ (R05712, EC 1.7.2.2). Catalysed by cytochrome c nitrite reductase small subunit: nrfH (JY651_44090).
- L-Glutamate <=> Ammonia. L-Glutamate + NADP+ + H2O <=> 2-Oxoglutarate + Ammonia + NADPH + H+ (R00248, EC 1.4.1.13). Catalysed by glutamate synthase (NADPH) large chain: gltB (JY651_13540).
- L-Glutamine => L-Glutamate. 2 L-Glutamate + NADP+ <=> L-Glutamine + 2-Oxoglutarate + NADPH + H+ (R00114, EC 1.4.1.13). Catalysed by glutamate synthase (NADPH) large chain: gltB.
